IMP biosynthesis via de novo pathway in Tomitella fengzijianii

Class: Purine metabolism. Proteins placed by automatic annotation (unreviewed entries).

Sub-pathway: IMP from 5-formamido-1-(5-phospho-D-ribosyl)imidazole-4-carboxamide
Step 1 of 1: IMP cyclohydrolase (EC 3.5.4.10); phosphoribosylaminoimidazolecarboxamide formyltransferase (EC 2.1.2.3). Genes: purH (FO059_06365, A0A516X7Q6)
  IMP + H2O = 5-formamido-1-(5-phospho-D-ribosyl)imidazole-4-carboxamide [RHEA:18445]
  (6R)-10-formyltetrahydrofolate + 5-amino-1-(5-phospho-beta-D-ribosyl)imidazole-4-carboxamide = 5-formamido-1-(5-phospho-D-ribosyl)imidazole-4-carboxamide + (6S)-5,6,7,8-tetrahydrofolate [RHEA:22192]

Sub-pathway: N(1)-(5-phospho-D-ribosyl)glycinamide from 5-phospho-alpha-D-ribose 1-diphosphate
Step 1 of 2: amidophosphoribosyltransferase (EC 2.4.2.14). Genes: purF (FO059_05255, A0A516X7L3)
  5-phospho-beta-D-ribosylamine + L-glutamate + diphosphate = 5-phospho-alpha-D-ribose 1-diphosphate + L-glutamine + H2O [RHEA:14905]
Step 2 of 2: phosphoribosylamine--glycine ligase (EC 6.3.4.13). Genes: purD (FO059_05160, A0A516X181)
  5-phospho-beta-D-ribosylamine + glycine + ATP = N(1)-(5-phospho-beta-D-ribosyl)glycinamide + ADP + phosphate + H(+) [RHEA:17453]

Sub-pathway: N(2)-formyl-N(1)-(5-phospho-D-ribosyl)glycinamide from N(1)-(5-phospho-D-ribosyl)glycinamide (10-formyl THF route)
Step 1 of 1: phosphoribosylglycinamide formyltransferase 1 (EC 2.1.2.2). Genes: purN (FO059_06360, A0A516X1T0)
  N(1)-(5-phospho-beta-D-ribosyl)glycinamide + (6R)-10-formyltetrahydrofolate = N(2)-formyl-N(1)-(5-phospho-beta-D-ribosyl)glycinamide + (6S)-5,6,7,8-tetrahydrofolate + H(+) [RHEA:15053]

Sub-pathway: 5-amino-1-(5-phospho-D-ribosyl)imidazole from N(2)-formyl-N(1)-(5-phospho-D-ribosyl)glycinamide
Step 1 of 2: phosphoribosylformylglycinamidine synthase (EC 6.3.5.3). Genes: purS (FO059_05210, A0A516X1B8), purL (FO059_05235, A0A516X7L6)
  N(2)-formyl-N(1)-(5-phospho-beta-D-ribosyl)glycinamide + L-glutamine + ATP + H2O = 2-formamido-N(1)-(5-O-phospho-beta-D-ribosyl)acetamidine + L-glutamate + ADP + phosphate + H(+) [RHEA:17129]
Step 1 of 2: phosphoribosylformylglycinamidine synthase (EC 6.3.5.3); glutaminase (EC 3.5.1.2). Genes: purQ (FO059_05215, A0A516X192)
  N(2)-formyl-N(1)-(5-phospho-beta-D-ribosyl)glycinamide + L-glutamine + ATP + H2O = 2-formamido-N(1)-(5-O-phospho-beta-D-ribosyl)acetamidine + L-glutamate + ADP + phosphate + H(+) [RHEA:17129]
  L-glutamine + H2O = L-glutamate + NH4(+) [RHEA:15889]
Step 2 of 2: phosphoribosylformylglycinamidine cyclo-ligase (EC 6.3.3.1). Genes: purM (FO059_05260, A0A516X1B3)
  2-formamido-N(1)-(5-O-phospho-beta-D-ribosyl)acetamidine + ATP = 5-amino-1-(5-phospho-beta-D-ribosyl)imidazole + ADP + phosphate + H(+) [RHEA:23032]

Sub-pathway: 5-amino-1-(5-phospho-D-ribosyl)imidazole-4-carboxylate from 5-amino-1-(5-phospho-D-ribosyl)imidazole (N5-CAIR route)
Step 1 of 2: 5-(carboxyamino)imidazole ribonucleotide synthase (EC 6.3.4.18). Genes: purK (FO059_04755, A0A516X168)
  5-amino-1-(5-phospho-beta-D-ribosyl)imidazole + hydrogencarbonate + ATP = 5-carboxyamino-1-(5-phospho-D-ribosyl)imidazole + ADP + phosphate + 2 H(+) [RHEA:19317]
Step 2 of 2: 5-(carboxyamino)imidazole ribonucleotide mutase (EC 5.4.99.18). Genes: purE (FO059_04760, A0A516X2E2)
  5-carboxyamino-1-(5-phospho-D-ribosyl)imidazole + H(+) = 5-amino-1-(5-phospho-D-ribosyl)imidazole-4-carboxylate [RHEA:13193]

Sub-pathway: 5-amino-1-(5-phospho-D-ribosyl)imidazole-4-carboxamide from 5-amino-1-(5-phospho-D-ribosyl)imidazole-4-carboxylate
Step 1 of 2: phosphoribosylaminoimidazolesuccinocarboxamide synthase (EC 6.3.2.6). Genes: purC (FO059_05180, A0A516X1F5)
  5-amino-1-(5-phospho-D-ribosyl)imidazole-4-carboxylate + L-aspartate + ATP = (2S)-2-[5-amino-1-(5-phospho-beta-D-ribosyl)imidazole-4-carboxamido]succinate + ADP + phosphate + 2 H(+) [RHEA:22628]
Step 2 of 2: adenylosuccinate lyase (EC 4.3.2.2). Genes: FO059_05175 (A0A516X8S5)
  N(6)-(1,2-dicarboxyethyl)-AMP = fumarate + AMP [RHEA:16853]
  (2S)-2-[5-amino-1-(5-phospho-beta-D-ribosyl)imidazole-4-carboxamido]succinate = 5-amino-1-(5-phospho-beta-D-ribosyl)imidazole-4-carboxamide + fumarate [RHEA:23920]

Sub-pathway: formate from 10-formyl-5,6,7,8-tetrahydrofolate
Step 1 of 1: formyltetrahydrofolate deformylase (EC 3.5.1.10). Genes: purU (FO059_14345, A0A516X5C0)
  (6R)-10-formyltetrahydrofolate + H2O = (6S)-5,6,7,8-tetrahydrofolate + formate + H(+) [RHEA:19833]
